Prephenate biosynthesis in Brumicola nitratireducens FR1064

Class: Metabolic intermediate biosynthesis. Proteins placed by automatic annotation (unreviewed entries).

Sub-pathway: prephenate from chorismate
Step 1 of 1: chorismate mutase (EC 5.4.99.5); prephenate dehydratase (EC 4.2.1.51). Genes: GNIT_1225 (G4QKW2)
  chorismate = prephenate [RHEA:13897]
  prephenate + H(+) = 3-phenylpyruvate + CO2 + H2O [RHEA:21648]

Not placed at a step:
Other members. Genes: GNIT_1224 (G4QKW1)
